DTTP biosynthesis in Planctopirus hydrillae

Class: Pyrimidine metabolism. Proteins placed by automatic annotation (unreviewed entries).

Member: thymidylate synthase (FAD) (EC 2.1.1.148). Genes: thyX (A6X21_02910, A0A1C3EN27)
  dUMP + (6R)-5,10-methylene-5,6,7,8-tetrahydrofolate + NADPH + H(+) = dTMP + (6S)-5,6,7,8-tetrahydrofolate + NADP(+) [RHEA:29043]
